A KEGG organism pathway
Organism: Nakaseomyces glabratus (Eukaryotes > Fungi > Ascomycetes > Saccharomycetes)
Genes are placed on KEGG's reference pathway by orthology. The organism may not use every step.

Reactions:
Succinate + Quinone => Fumarate + Hydroquinone. Quinone + Succinate <=> Hydroquinone + Fumarate (R02164, EC 1.3.5.1). Catalysed by succinate dehydrogenase (ubiquinone) flavoprotein subunit: GVI51_J00737 (2889870); succinate dehydrogenase (ubiquinone) iron-sulfur subunit: GVI51_C03003 (2886893), GVI51_E03575 (2887279); succinate dehydrogenase (ubiquinone) cytochrome b560 subunit: GVI51_D01859 (2887163); succinate dehydrogenase (ubiquinone) membrane anchor subunit: GVI51_F05489 (2887919).
Ubiquinone + Succinate <=> Ubiquinol + Fumarate (R13223, EC 1.3.5.1). Catalysed by succinate dehydrogenase (ubiquinone) flavoprotein subunit: GVI51_J00737; succinate dehydrogenase (ubiquinone) iron-sulfur subunit: GVI51_C03003, GVI51_E03575.

Other genes on the map:
ACP1 (2887165): ACP1 [K03955]
GVI51_J04499 (2889450): uncharacterized protein [K03955]
GVI51_B02321 (2886528): uncharacterized protein [K03885; EC 1.6.5.9]
GVI51_I00561 (2889043): uncharacterized protein [K03885; EC 1.6.5.9]
RIP1 (2889168): RIP1 [K00411; EC 7.1.1.8]
cyb (807003): cytochrome-b [K00412]
CYT1 (2891070): CYT1 [K00413]
GVI51_F04191 (2887605): uncharacterized protein [K00414]
GVI51_G09977 (2887999): uncharacterized protein [K00415]
GVI51_D05159 (2887044): uncharacterized protein [K00416]
GVI51_G09999 (2888000): uncharacterized protein [K00417]
GVI51_I06061 (2889155): uncharacterized protein [K00418]
GVI51_H09229 (2888725): uncharacterized protein [K00419]
GVI51_K02717 (2890276): uncharacterized protein [K00420]
GVI51_F03377 (2887706): uncharacterized protein [K02257; EC 2.5.1.141]
cox3 (807011): cytochrome-c oxidase subunit III [K02262]
cox1 (807004): cytochrome-c oxidase subunit I [K02256; EC 7.1.1.9]
cox2 (807024): cytochrome-c oxidase subunit II [K02261]
GVI51_C01045 (9487969): uncharacterized protein [K02263]
COX6 (2889953): COX6 [K02264]
GVI51_L06017 (2890751): uncharacterized protein [K02265]
GVI51_L06061 (2890753): uncharacterized protein [K02266]
COX12 (2886329): COX12 [K02267]
GVI51_D00627 (2887216): uncharacterized protein [K02269]
GVI51_H02255 (9488001): uncharacterized protein [K02269]
GVI51_C02409 (9487972): uncharacterized protein [K02272]
GVI51_M02563 (2891471): uncharacterized protein [K02258]
GVI51_I06655 (2889071): uncharacterized protein [K02259; EC 1.17.99.9]
GVI51_D05621 (2887090): uncharacterized protein [K02260]
CYC1 (2888955): CYC1 [K08738]
ATP1 (2891325): ATP1 [K02132]
ATP2 (2888587): ATP2 [K02133; EC 7.1.2.2]
GVI51_I04433 (2889360): uncharacterized protein [K02136]
ATP16 (2886917): ATP16 [K02134]
GVI51_A00935 (2886293): uncharacterized protein [K02135]
GVI51_H01177 (2888603): uncharacterized protein [K02137]
atp6 (807015): ATP synthase subunit 6 [K02126]
GVI51_H05335 (2888579): uncharacterized protein [K02127]
atp9 (807026): ATP synthase protein 9 [K02128]
ATP7 (2891077): ATP7 [K02138]
GVI51_H06919 (9488004): uncharacterized protein [K01549]
GVI51_A02849 (2886345): uncharacterized protein [K02139]
GVI51_K02255 (2890307): uncharacterized protein [K02140]
GVI51_I00385 (2889301): uncharacterized protein [K02141]
GVI51_H03993 (2888484): uncharacterized protein [K02142]
GVI51_E04257 (9487985): uncharacterized protein [K02143]
GVI51_I07821 (9488013): uncharacterized protein [K02143]
atp8 (807005): ATP synthase subunit 8 [K02125]
VMA1 (2889093): VMA1 [K02145; EC 7.1.2.2]
VMA2 (2886903): VMA2 [K02147]
GVI51_L05005 (2890722): uncharacterized protein [K02148]
GVI51_J11693 (2889433): uncharacterized protein [K02149]
GVI51_E05071 (2887322): uncharacterized protein [K02150]
GVI51_D03993 (2887236): uncharacterized protein [K02151]
GVI51_F08525 (2887901): uncharacterized protein [K02152]
VMA13 (2890483): VMA13 [K02144]
GVI51_C02739 (2886830): uncharacterized protein [K02154]
STV1 (2887756): STV1 [K02154]
GVI51_E05907 (2887351): uncharacterized protein [K02155]
GVI51_I01375 (2888962): uncharacterized protein [K02155]
GVI51_J00517 (2889881): uncharacterized protein [K03661]
GVI51_M00561 (2891597): uncharacterized protein [K02146]
GVI51_H03729 (90657436): uncharacterized protein [K02153]
PMA1 (2886465): PMA1 [K01535; EC 7.1.2.1]
IPP1 (2888731): IPP1 [K01507; EC 3.6.1.1]
GVI51_H01991 (2888876): uncharacterized protein [K01507; EC 3.6.1.1]

Compounds on the reference map, across all species:
H2O; ATP; NAD+; NADH; Oxygen; ADP; Orthophosphate; Diphosphate; Succinate; H+; Fumarate; Triphosphate

The pathway described above: Oxidative phosphorylation - Nakaseomyces glabratus
KEGG pathway cgr00190
Class: Metabolism > Energy metabolism

Modules complete in this genome:
Succinate dehydrogenase (ubiquinone) (M00148)
Cytochrome bc1 complex respiratory unit (M00151)
Cytochrome bc1 complex (M00152)
F-type ATPase, eukaryotes (M00158)
